adenosine nucleotides degradation I

Organism: Linum usitatissimum
Source: FlaxCyc enzyme list, placed on PMN pathways by enzyme name (computationally predicted pathway/genome database)

Identifier: PWY-6596
Synonyms: purine nucleotide catabolism
Pathway class: Adenosine Nucleotide Degradation
Part of: purine nucleotides degradation I (plants)
Evidence in the reference record: computational

Summary (from the reference record of this pathway):
General Background The distinction between nucleoside degradation and salvage is not always straight forward. A general rule is that degradation pathways start with the nucleotide forms and convert them to simpler forms, eventually leading to complete mineralization, while salvage pathways start with either the nucleoside or the free base form, and convert those to the nucleotide forms. Nucleotide recycling is achieved by a combination of both types - a nucleotide is partially degraded via a degradation pathway, but the products are shuttled into a salvage pathway rather then towrds complete mineralization. About This Pathway In most plants, purine nucleotides are completely degraded to CO2 and ammonia via the ureides S-allantoin and allantoate. This degradation proceeds via the intermediates xanthine and urate. The initial step of AMP degradation is the conversion of AMP to IMP, which is converted to xanthine in two alternative routes, via xanthosine or hypoxanthine. The product of this pathway, urate, is converted to to S-allantoin as described in urate degradation to allantoin. The plant pathway is very similar to that found in mammals. However, mammals do not have the enzyme guanosine deaminase (EC 3.5.4.15) [PMID 14725335] (see purine nucleotides degradation II (aerobic)).

Reactions in order:
1. H+ + AMP + H2O => IMP + ammonium (EC 3.5.4.17, 3.5.4.6; AMP-DEAMINASE-RXN)
   enzyme: AMP deaminase, encoded by LUS10037223.G, LUS10003378.G, LUS10027814.G, LUS10002849.G, LUS10005043.G, LUS10036700.G
2. IMP + H2O + NAD+ <=> XMP + NADH + H+ (EC 1.1.1.205; IMP-DEHYDROG-RXN)
   enzyme: inosine 5'-monophosphate dehydrogenase, encoded by LUS10036443.G, LUS10001763.G, LUS10011631.G, LUS10000276.G
3. XMP + H2O => xanthosine + phosphate (EC 3.1.3.5; XMPXAN-RXN)
   no enzyme is linked to this step in the database
4. xanthosine + H2O => D-ribofuranose + xanthine (EC 3.2.2.1; RXN0-363)
   no enzyme is linked to this step in the database
5. IMP + H2O => inosine + phosphate (EC 3.1.3.99, 3.1.3.5; RXN-7607)
   no enzyme is linked to this step in the database
   follows step 1
6. inosine + H2O => D-ribofuranose + hypoxanthine (EC 3.2.2.2; INOSINE-NUCLEOSIDASE-RXN)
   enzyme: inosine nucleosidase, encoded by LUS10033998.G, LUS10012778.G, LUS10041248.G, LUS10022062.G, LUS10035601.G, LUS10042608.G, LUS10003251.G
7. hypoxanthine + NAD+ + H2O => xanthine + NADH + H+ (EC 1.17.1.4; RXN-7682)
   enzyme: hypoxanthine hydroxylase, encoded by LUS10034306.G
8. xanthine + NAD+ + H2O <=> urate + NADH + H+ (EC 1.17.1.4; RXN0-901)
   enzyme: xanthine:NAD+ oxidoreductase, encoded by LUS10034306.G, LUS10041463.G
   follows step 4

Genes (19): LUS10037223.G, LUS10003378.G, LUS10027814.G, LUS10002849.G, LUS10005043.G, LUS10036700.G, LUS10036443.G, LUS10001763.G, LUS10011631.G, LUS10000276.G, LUS10033998.G, LUS10012778.G, LUS10041248.G, LUS10022062.G, LUS10035601.G, LUS10042608.G, LUS10003251.G, LUS10034306.G, LUS10041463.G
